Monobactam biosynthesis - Acetobacter pasteurianus IFO 3283-07
KEGG pathway apu00261
Organism: Acetobacter pasteurianus IFO 3283-07 (Prokaryotes > Bacteria > Alphaproteobacteria > Acetobacter)
Projected from a reference pathway through KEGG orthologs, so not all of it need apply to this organism.
Class: Metabolism > Biosynthesis of other secondary metabolites

[Reactions]
  L-Aspartate => 4-Phospho-L-aspartate. ATP + L-Aspartate <=> ADP + 4-Phospho-L-aspartate (R00480, EC 2.7.2.4). Catalysed by aspartate kinase: APA07_11270.
  Sulfate => Adenylyl sulfate. ATP + Sulfate <=> Diphosphate + Adenylyl sulfate (R00529, EC 2.7.7.4). Catalysed by bifunctional enzyme CysN/CysC: APA07_11630; sulfate adenylyltransferase subunit 2: APA07_11620.
  Pyruvate + L-Aspartate 4-semialdehyde => (2S,4S)-4-Hydroxy-2,3,4,5-tetrahydrodipicolinate. L-Aspartate 4-semialdehyde + Pyruvate <=> (2S,4S)-4-Hydroxy-2,3,4,5-tetrahydrodipicolinate + H2O (R10147, EC 4.3.3.7). Catalysed by 4-hydroxy-tetrahydrodipicolinate synthase: APA07_11860.
  (2S,4S)-4-Hydroxy-2,3,4,5-tetrahydrodipicolinate => 2,3,4,5-Tetrahydrodipicolinate. 2,3,4,5-Tetrahydrodipicolinate + NAD+ + H2O <=> (2S,4S)-4-Hydroxy-2,3,4,5-tetrahydrodipicolinate + NADH + H+ (R04198, EC 1.17.1.8). Catalysed by 4-hydroxy-tetrahydrodipicolinate reductase: APA07_02920.
  (2S,4S)-4-Hydroxy-2,3,4,5-tetrahydrodipicolinate => 2,3,4,5-Tetrahydrodipicolinate. 2,3,4,5-Tetrahydrodipicolinate + NADP+ + H2O <=> (2S,4S)-4-Hydroxy-2,3,4,5-tetrahydrodipicolinate + NADPH + H+ (R04199, EC 1.17.1.8). Catalysed by 4-hydroxy-tetrahydrodipicolinate reductase: APA07_02920.

[Other genes on the map]
  APA07_00300: aspartate-semialdehyde dehydrogenase [K00133; EC 1.2.1.11]
